MapMan bin: Protein translocation > peroxisome > PEX19 insertion system > membrane anchor component PEX3
Species: Salvia bowleyana
Database: MapMan bin assignment (PLAZA 5.0)
Identifier: 23.4.2.2
Parent bin: Protein translocation > peroxisome > PEX19 insertion system

Genes assigned to this bin (1):
- SalBow1G1036
